Organism: Stutzerimonas stutzeri A1501. Proteins placed by automatic annotation (unreviewed entries).

Member: starch synthase (EC 2.4.1.21). Genes: glgA (PST_2137, A4VLF1)
  [(1->4)-alpha-D-glucosyl](n) + ADP-alpha-D-glucose = [(1->4)-alpha-D-glucosyl](n+1) + ADP + H(+) [RHEA:18189]
Other members. Genes: glgB (PST_2152, A4VLG6)

Pathway: glycogen biosynthesis (glycan biosynthesis) in Stutzerimonas stutzeri A1501.
